N-acetylneuraminate degradation in Dellaglioa algida DSM 15638

Class: Amino-sugar metabolism. Proteins placed by automatic annotation (unreviewed entries).

Sub-pathway: D-fructose 6-phosphate from N-acetylneuraminate
Step 3 of 5: N-acylglucosamine-6-phosphate 2-epimerase (EC 5.1.3.9). Genes: nanE (FC66_GL000331, A0A0R1HFM8)
  an N-acyl-D-glucosamine 6-phosphate = an N-acyl-D-mannosamine 6-phosphate [RHEA:23932]
Step 5 of 5: glucosamine-6-phosphate deaminase (EC 3.5.99.6). Genes: nagB (FC66_GL000670, A0A0R1HKV4)
  alpha-D-glucosamine 6-phosphate + H2O = beta-D-fructose 6-phosphate + NH4(+) [RHEA:12172]
